One subsystem of Roseitalea-porphyridii (paromita98/RECONSTRUCTION-OF-GENOME-SCALE-METABOLIC-MODEL), a genome-scale metabolic model of Roseitalea porphyridii: 6 reactions and 2 genes.

1. 4-Coumarate:CoA ligase (AMP-forming), EC 6.2.1.12
   ATP + CoA + 4-Coumarate → PPi + H+ + AMP + 4-Coumaroyl-CoA  (cytosol)

2. Caffeate:CoA ligase (AMP-forming), EC 6.2.1.12
   ATP + CoA + Caffeate → PPi + H+ + AMP + Caffeoyl-CoA  (cytosol)

3. Ferulate:CoA ligase (AMP-forming), EC 6.2.1.34
   ATP + CoA + Ferulate → PPi + H+ + AMP + Feruloyl-CoA  (cytosol)
   Genes: NZ_CP036532_1_441983_443503 or NZ_CP036532_1_918127_916604

4. Sinapate:CoA ligase (AMP-forming), EC 6.2.1.12
   ATP + CoA + Sinapate → PPi + H+ + AMP + Sinapoyl-CoA  (cytosol)

5. trans-Cinnamate:CoA ligase (AMP-forming), EC 6.2.1.12
   ATP + CoA + (E)-Cinnamate → PPi + H+ + AMP + Cinnamoyl-CoA  (cytosol)

6. 4-coumarate:CoA ligase (AMP-forming), EC 6.2.1.12
   ATP + CoA + 5-Hydroxyferulate → PPi + AMP + 5-Hydroxyferuloyl-CoA  (cytosol)

Genes: NZ_CP036532_1_441983_443503, NZ_CP036532_1_918127_916604

Subsystem: flavonoid biosynthesis